One subsystem of KBase model GCF_000800805.1, a genome-scale metabolic model of Candidatus Methanoplasma termitum: 6 reactions and 7 genes.
The model file names no subsystems; reactions are grouped by the subsystem or pathway that their identifiers have in BiGG, VMH, KEGG or MetaCyc, so a group may be only a fragment of its pathway.

reaction | equation | compartment | EC | gene rule | PMID
sedoheptulose-7-phosphate:D-glyceraldehyde-3-phosphate glyceronetransferase | Glyceraldehyde3-phosphate + Sedoheptulose7-phosphate ⇌ D-fructose-6-phosphate + D-Erythrose4-phosphate | cytosol | 2.2.1.2 | fsa | -
Sedoheptulose-7-phosphate:D-glyceraldehyde-3-phosphate glycolaldehyde transferase | Glyceraldehyde3-phosphate + Sedoheptulose7-phosphate ⇌ ribose-5-phosphate + D-Xylulose5-phosphate | cytosol | 2.2.1.1 | Mpt1_RS06340 or Mpt1_RS06345 | -
D-ribose-5-phosphate aldose-ketose-isomerase | ribose-5-phosphate ⇌ D-Ribulose5-phosphate | cytosol | 5.3.1.6 | rpiA | -
D-Ribulose-5-phosphate 3-epimerase | D-Ribulose5-phosphate ⇌ D-Xylulose5-phosphate | cytosol | 5.1.3.1 | rpe | -
D-arabino-hex-3-ulose-6-phosphate formaldehyde-lyase (D-ribulose-5-phosphate-forming) | Formaldehyde + D-Ribulose5-phosphate ⇌ D-arabino-6-Phospho-hex-3-ulose | cytosol | 4.1.2.43 | hxlA | -
ATP:D-ribose-5-phosphate diphosphotransferase | ATP + ribose-5-phosphate ⇌ AMP + H+ + PRPP | cytosol | 2.7.6.1 | Mpt1_RS06600 | -

Genes: rpiA, rpe, hxlA, fsa, Mpt1_RS06600, Mpt1_RS06340, Mpt1_RS06345

Subsystem: Pentose phosphate pathway